Pathway: Nitrogen metabolism - Qipengyuania citrea
KEGG pathway qci00910
Organism: Qipengyuania citrea (Prokaryotes > Bacteria > Alphaproteobacteria > Qipengyuania)
Projected from a reference pathway through KEGG orthologs, so not all of it need apply to this organism.
Class: Metabolism > Energy metabolism

[Reactions]
  Ammonia => L-Glutamine. ATP + L-Glutamate + Ammonia <=> ADP + Orthophosphate + L-Glutamine (R00253, EC 6.3.1.2). Catalysed by glutamine synthetase: glnA (NCF85_02280).
  L-Glutamate <=> Ammonia. L-Glutamate + NAD+ + H2O <=> 2-Oxoglutarate + Ammonia + NADH + H+ (R00243, EC 1.4.1.2). Catalysed by glutamate dehydrogenase: NCF85_16335.
  L-Glutamate <=> Ammonia. L-Glutamate + NADP+ + H2O <=> 2-Oxoglutarate + Ammonia + NADPH + H+ (R00248, EC 1.4.1.13, 1.4.1.4). Catalysed by glutamate dehydrogenase (NADP+): gdhA (NCF85_04080); glutamate synthase (NADPH) large chain: gltB (NCF85_16540); glutamate synthase (NADPH) small chain: NCF85_16535.
  L-Glutamine => L-Glutamate. 2 L-Glutamate + NADP+ <=> L-Glutamine + 2-Oxoglutarate + NADPH + H+ (R00114, EC 1.4.1.13). Catalysed by glutamate synthase (NADPH) large chain: gltB; glutamate synthase (NADPH) small chain: NCF85_16535.
  CO2 => HCO3-. HCO3- + H+ <=> CO2 + H2O (R10092, EC 4.2.1.1). Catalysed by carbonic anhydrase: NCF85_06395, NCF85_12115, NCF85_12125.
  2-Nitropropane => Nitrite. Ethylnitronate + Oxygen + Reduced FMN <=> Acetaldehyde + Nitrite + FMN + H2O (R00025, EC 1.13.12.16). Catalysed by nitronate monooxygenase: NCF85_05160, NCF85_12275.
